Pathway: Peroxisome - Pelodictyon luteolum
KEGG pathway plt04146
Organism: Pelodictyon luteolum (Prokaryotes > Bacteria > Chlorobiota > Pelodictyon)
Genes are placed on KEGG's reference pathway by orthology. The organism may not use every step.
Class: Cellular Processes > Transport and catabolism

Genes:
* Plut_0972: long-chain fatty-acid-CoA ligase [K01897; EC 6.2.1.3]
* Plut_2064: long-chain fatty-acid-CoA ligase [K01897; EC 6.2.1.3]
* Plut_0459: Isocitrate dehydrogenase NADP-dependent, monomeric type [K00031; EC 1.1.1.42]
* Plut_1224: Superoxide dismutase [K04564; EC 1.15.1.1]
